L-tryptophan biosynthesis in Allorhodopirellula solitaria

Class: Amino-acid biosynthesis. Proteins placed by automatic annotation (unreviewed entries).

Sub-pathway: L-tryptophan from chorismate
Step 2 of 5: anthranilate phosphoribosyltransferase (EC 2.4.2.18). Genes: trpD (CA85_43510, A0A5C5X0G5)
  N-(5-phospho-beta-D-ribosyl)anthranilate + diphosphate = 5-phospho-alpha-D-ribose 1-diphosphate + anthranilate [RHEA:11768]
Step 3 of 5: phosphoribosylanthranilate isomerase (EC 5.3.1.24). Genes: trpF (CA85_31250, A0A5C5XQN8)
  N-(5-phospho-beta-D-ribosyl)anthranilate = 1-(2-carboxyphenylamino)-1-deoxy-D-ribulose 5-phosphate [RHEA:21540]
Step 4 of 5: indole-3-glycerol-phosphate synthase (EC 4.1.1.48). Genes: trpC (CA85_20380, A0A5C5XXC6)
  1-(2-carboxyphenylamino)-1-deoxy-D-ribulose 5-phosphate + H(+) = (1S,2R)-1-C-(indol-3-yl)glycerol 3-phosphate + CO2 + H2O [RHEA:23476]
Step 5 of 5: tryptophan synthase (EC 4.2.1.20). Genes: trpA (CA85_41970, A0A5C5WZN8), trpB (CA85_38020, A0A5C5XQ01)
  (1S,2R)-1-C-(indol-3-yl)glycerol 3-phosphate + L-serine = D-glyceraldehyde 3-phosphate + L-tryptophan + H2O [RHEA:10532]
